70348.3 (emmamglass/ProbioticsAndWomensHealth): Drug metabolism - cytochrome P450
Organism: Acinetobacter dispersus
8 reactions and 26 genes.
The model file names no subsystems; reactions are grouped by the subsystem or pathway that their identifiers have in BiGG, VMH, KEGG or MetaCyc, so a group may be only a fragment of its pathway.
The model names genes by KEGG entries, such as hsi:BOX17_13615. These are probably homologs, not this organism's own genes.

reaction | equation | compartment | EC | gene rule | PMID
4-Glutathionyl Cyclophosphamide Hydrolase | Aldophosphamide + GSH ⇌ 4-Glutathionyl cyclophosphamide + H2O | cytosol | 2.5.1.18 | hsi:BOX17_13615 or ads:FPL17_15005 or ads:FPL17_09350 or toq:HCG51_03940 or ads:FPL17_03245 or ppul:RO07_15640 or ads:FPL17_10670 or rei:IE4771_CH02449 or hoh:Hoch_1299 or ads:FPL17_13550 or ads:FPL17_12165 or thi:THI_2919 or rsm:CMR15_20106 or ads:FPL17_06565 or ads:FPL17_07015 | -
tamoxifen,NADPH:oxygen oxidoreductase (N-oxide-forming) | Tamoxifen + NADPH + O2 ⇌ Tamoxifen N-oxide + H2O + NADP | cytosol | 1.14.13.8 | led:BBK82_01565 | -
2-phenyl-1,3-propanediol monocarbamate:NAD+ oxidoreductase | 2-Phenyl-1,3-propanediol monocarbamate + NAD ⇌ 3-Carbamoyl-2-phenylpropionaldehyde + NADH + H+ | cytosol | 1.1.1.1 | ads:FPL17_04755 or pca:Pcar_2506 or ads:FPL17_06590 or reh:H16_B1699 or kmi:VW41_22435 or ads:FPL17_18750 or bcf:bcf_17305 or rpa:RPA2018 | -
4-hydroxy-5-phenyltetrahydro-1,3-oxazin-2-one:NAD+ oxidoreductase | 4-Hydroxy-5-phenyltetrahydro-1,3-oxazin-2-one + NAD → 5-Phenyl-1,3-oxazinane-2,4-dione + NADH + H+ | cytosol | 1.1.1.1 | ads:FPL17_04755 or pca:Pcar_2506 or ads:FPL17_06590 or reh:H16_B1699 or kmi:VW41_22435 or ads:FPL17_18750 or bcf:bcf_17305 or rpa:RPA2018 | -
alcophosphamide:NAD+ oxidoreductase | NADH + H+ + Aldophosphamide ⇌ Alcophosphamide + NAD | cytosol | 1.1.1.1 | ads:FPL17_04755 or pca:Pcar_2506 or ads:FPL17_06590 or reh:H16_B1699 or kmi:VW41_22435 or ads:FPL17_18750 or bcf:bcf_17305 or rpa:RPA2018 | -
Demethylcitalopram:Oxygen Oxidoreductase(Deaminating)(Flavin-Containing) | Demethylcitalopram + H2O + O2 → Citalopram aldehyde + H2O2 + Methanamine | cytosol | 1.4.3.4 | ads:FPL17_05220 or tom:BWR18_15485 | -
Citalopram:oxygen oxidoreductase(deaminating)(flavin-containing) | Citalopram + H2O + O2 ⇌ (CH3)2NH + H2O2 + Citalopram aldehyde | cytosol | 1.4.3.4 | ads:FPL17_05220 or tom:BWR18_15485 | -
Didemethylcitalopram:Oxygen Oxidoreductase(Deaminating)(Flavin-Containing) | Didemethylcitalopram + H2O + O2 → NH3 + H2O2 + Citalopram aldehyde | cytosol | 1.4.3.4 | ads:FPL17_05220 or tom:BWR18_15485 | -

Genes: hsi:BOX17_13615, ads:FPL17_15005, ads:FPL17_09350, toq:HCG51_03940, ads:FPL17_03245, ppul:RO07_15640, ads:FPL17_10670, rei:IE4771_CH02449, hoh:Hoch_1299, ads:FPL17_13550, ads:FPL17_12165, thi:THI_2919, rsm:CMR15_20106, ads:FPL17_06565, ads:FPL17_07015, led:BBK82_01565, ads:FPL17_04755, pca:Pcar_2506, ads:FPL17_06590, reh:H16_B1699, kmi:VW41_22435, ads:FPL17_18750, bcf:bcf_17305, rpa:RPA2018, ads:FPL17_05220, tom:BWR18_15485